MapMan bin: Vesicle trafficking > post-Golgi trafficking > vesicle tethering > RAB5-RAB7-dependent pathway > RAB5 canonical effector (EREX)
Species: Lolium perenne
Database: MapMan bin assignment (PLAZA 5.0)
Identifier: 22.3.4.5.3
Parent bin: Vesicle trafficking > post-Golgi trafficking > vesicle tethering > RAB5-RAB7-dependent pathway

Genes assigned to this bin (1):
- V3.Lp_chr7_0.1G12128
